Organism: Ligilactobacillus apodemi DSM 16634 = JCM 16172. Proteins placed by automatic annotation (unreviewed entries).

Sub-pathway: (S)-tetrahydrodipicolinate from L-aspartate
Step 1 of 4: aspartate kinase (EC 2.7.2.4). Genes: FC32_GL001097 (A0A0R1TRJ5), FC32_GL001631 (A0A0R1U220)
  L-aspartate + ATP = 4-phospho-L-aspartate + ADP [RHEA:23776]
Step 2 of 4: aspartate-semialdehyde dehydrogenase (EC 1.2.1.11). Genes: asd (FC32_GL001103, A0A0R1TQX8)
  L-aspartate 4-semialdehyde + phosphate + NADP(+) = 4-phospho-L-aspartate + NADPH + H(+) [RHEA:24284]
Step 3 of 4: 4-hydroxy-tetrahydrodipicolinate synthase (EC 4.3.3.7). Genes: dapA (FC32_GL001101, A0A0R1TQW8)
  L-aspartate 4-semialdehyde + pyruvate = (2S,4S)-4-hydroxy-2,3,4,5-tetrahydrodipicolinate + H2O + H(+) [RHEA:34171]
Step 4 of 4: 4-hydroxy-tetrahydrodipicolinate reductase (EC 1.17.1.8). Genes: dapB (FC32_GL001102, A0A0R1TSI7)
  (S)-2,3,4,5-tetrahydrodipicolinate + NAD(+) + H2O = (2S,4S)-4-hydroxy-2,3,4,5-tetrahydrodipicolinate + NADH + H(+) [RHEA:35323]
  (S)-2,3,4,5-tetrahydrodipicolinate + NADP(+) + H2O = (2S,4S)-4-hydroxy-2,3,4,5-tetrahydrodipicolinate + NADPH + H(+) [RHEA:35331]

Sub-pathway: LL-2,6-diaminopimelate from (S)-tetrahydrodipicolinate (acetylase route)
Step 1 of 3: tetrahydrodipicolinate N-acetyltransferase (EC 2.3.1.89). Genes: dapH (FC32_GL001099, A0A0R1U2E3)
  (S)-2,3,4,5-tetrahydrodipicolinate + acetyl-CoA + H2O = L-2-acetamido-6-oxoheptanedioate + CoA [RHEA:13085]
Step 3 of 3: N-acetyldiaminopimelate deacetylase (EC 3.5.1.47). Genes: FC32_GL001100 (A0A0R1TQW2)
  N-acetyl-(2S,6S)-2,6-diaminopimelate + H2O = (2S,6S)-2,6-diaminopimelate + acetate [RHEA:20405]

Sub-pathway: DL-2,6-diaminopimelate from LL-2,6-diaminopimelate
Step 1 of 1: diaminopimelate epimerase (EC 5.1.1.7). Genes: dapF (FC32_GL001096, A0A0R1TYF3)
  (2S,6S)-2,6-diaminopimelate = meso-2,6-diaminopimelate [RHEA:15393]

Sub-pathway: L-lysine from DL-2,6-diaminopimelate
Step 1 of 1: diaminopimelate decarboxylase (EC 4.1.1.20). Genes: lysA (FC32_GL001098, A0A0R1TXR3)
  meso-2,6-diaminopimelate + H(+) = L-lysine + CO2 [RHEA:15101]

Pathway: L-lysine biosynthesis via DAP pathway (amino-acid biosynthesis) in Ligilactobacillus apodemi DSM 16634 = JCM 16172.
